A KEGG organism pathway
Organism: Burkholderia dolosa (Prokaryotes > Bacteria > Betaproteobacteria > Burkholderia)
Projected from a reference pathway through KEGG orthologs, so not all of it need apply to this organism.

[Reaction sequence 1]
Step 1: Acetyl-CoA <=> Acetyl phosphate. Acetyl-CoA + Orthophosphate <=> CoA + Acetyl phosphate (R00230, EC 2.3.1.8). Catalysed by phosphate acetyltransferase: AK34_5115.
Step 2: Acetyl phosphate <=> Acetate. ATP + Acetate <=> ADP + Acetyl phosphate (R00315, EC 2.7.2.1). Catalysed by acetate kinase: ackA (AK34_5120).

[Reaction sequence 2 (genes listed for only part of it)]
Step 1: Acetyl-CoA => Pyruvate. Reaction R01196 or R10866. No gene is listed for this step.
Step 2: Pyruvate => Phosphoenolpyruvate. ATP + Pyruvate + H2O <=> AMP + Phosphoenolpyruvate + Orthophosphate (R00199, EC 2.7.9.2). Catalysed by pyruvate, water dikinase: ppsA (AK34_1104).
Step 3: Phosphoenolpyruvate => Oxaloacetate. Orthophosphate + Oxaloacetate <=> H2O + Phosphoenolpyruvate + CO2 (R00345, EC 4.1.1.31). Catalysed by phosphoenolpyruvate carboxylase: AK34_659.
Step 4: Oxaloacetate => (S)-Malate. (S)-Malate + NAD+ <=> Oxaloacetate + NADH + H+ (R00342, EC 1.1.1.37). Catalysed by malate dehydrogenase: mdh (AK34_4490).
Step 5: (S)-Malate <=> Fumarate. (S)-Malate <=> Fumarate + H2O (R01082, EC 4.2.1.2). Catalysed by fumarate hydratase, class I: AK34_922; fumarate hydratase, class II: fumC (AK34_2085).
Step 6: Fumarate <=> Succinate. Quinone + Succinate <=> Hydroquinone + Fumarate (R02164, EC 1.3.5.1). Catalysed by succinate dehydrogenase flavoprotein subunit: sdhA (AK34_4486); succinate dehydrogenase iron-sulfur subunit: AK34_4485, AK34_5075; succinate dehydrogenase cytochrome b subunit: sdhC (AK34_4488); succinate dehydrogenase membrane anchor subunit: sdhD (AK34_4487).
Step 7: Succinate => Succinyl-CoA. ATP + Succinate + CoA <=> ADP + Orthophosphate + Succinyl-CoA (R00405, EC 6.2.1.5). Catalysed by succinyl-CoA synthetase alpha subunit: sucD (AK34_441); succinyl-CoA synthetase beta subunit: sucC (AK34_440).
Step 8: Succinyl-CoA => 2-Oxoglutarate. Reaction R01197. No gene is listed for this step.
Step 9: 2-Oxoglutarate => Isocitrate. Isocitrate + NADP+ <=> 2-Oxoglutarate + CO2 + NADPH + H+ (R00267, EC 1.1.1.42). Catalysed by isocitrate dehydrogenase: icd (AK34_557), AK34_558.
Step 10: Isocitrate => cis-Aconitate. Isocitrate <=> cis-Aconitate + H2O (R01900, EC 4.2.1.3). Catalysed by aconitate hydratase 2 / 2-methylisocitrate dehydratase: acnB (AK34_5258); aconitate hydratase A / 2-methylisocitrate dehydratase: acnA (AK34_4494).
Step 11: cis-Aconitate => Citrate. Citrate <=> cis-Aconitate + H2O (R01325, EC 4.2.1.3). Catalysed by aconitate hydratase 2 / 2-methylisocitrate dehydratase: acnB; aconitate hydratase A / 2-methylisocitrate dehydratase: acnA.
Step 12: Citrate => (3S)-Citryl-CoA. Reaction R01322. No gene is listed for this step.
Step 13: (3S)-Citryl-CoA => Oxaloacetate + Acetyl-CoA. Reaction R00354. No gene is listed for this step.

[Further reactions]
- Acetyl-CoA => Malonyl-CoA. ATP + Acetyl-CoA + HCO3- <=> ADP + Orthophosphate + Malonyl-CoA (R00742, EC 6.4.1.2). Catalysed by acetyl-CoA carboxylase, biotin carboxylase subunit: accC (AK34_2540); acetyl-CoA carboxylase carboxyl transferase subunit alpha: accA (AK34_1028); acetyl-CoA carboxylase carboxyl transferase subunit beta: accD (AK34_4467); acetyl-CoA carboxylase biotin carboxyl carrier protein: accB (AK34_2539).
- Acetoacetyl-CoA => Acetyl-CoA. 2 Acetyl-CoA <=> CoA + Acetoacetyl-CoA (R00238, EC 2.3.1.9). Catalysed by acetyl-CoA C-acetyltransferase: AK34_1335, AK34_333, AK34_5292, AK34_5311.
- 10-Formyltetrahydrofolate => 5,10-Methenyltetrahydrofolate. 5,10-Methenyltetrahydrofolate + H2O <=> 10-Formyltetrahydrofolate + H+ (R01655, EC 3.5.4.9). Catalysed by methylenetetrahydrofolate dehydrogenase (NADP+) / methenyltetrahydrofolate cyclohydrolase: AK34_967.
- 5,10-Methenyltetrahydrofolate => 5,10-Methylenetetrahydrofolate. 5,10-Methylenetetrahydrofolate + NADP+ <=> 5,10-Methenyltetrahydrofolate + NADPH (R01220, EC 1.5.1.5). Catalysed by methylenetetrahydrofolate dehydrogenase (NADP+) / methenyltetrahydrofolate cyclohydrolase: AK34_967.
- 5,10-Methylenetetrahydrofolate => 5-Methyltetrahydrofolate. 5-Methyltetrahydrofolate + NAD+ <=> 5,10-Methylenetetrahydrofolate + NADH + H+ (R07168, EC 1.5.1.54). Catalysed by methylenetetrahydrofolate reductase (NADH): metF (AK34_2879).
- Acetate => Acetyl-CoA. ATP + Acetate + CoA <=> AMP + Diphosphate + Acetyl-CoA (R00235, EC 6.2.1.1). Catalysed by acetyl-CoA synthetase: AK34_1850, AK34_3563, AK34_5313, acs (AK34_5434), acs (AK34_925).

Name of this pathway: Carbon fixation pathways in prokaryotes - Burkholderia dolosa
KEGG pathway bdl00720
Class: Metabolism > Energy metabolism

[Modules complete in this genome]
- Phosphate acetyltransferase-acetate kinase pathway, acetyl-CoA => acetate (M00579)
